Organism: Rattus norvegicus (translated from human by orthology)

Regulation collected from pathway and interaction resources:
- Binding partners, no direction known: A6HJD2 [HINT, IntAct, LMPID, Lit-BM-17; PMID 16452482, 24073851, 14578343]

Target: Brat1
Identifier: A0A8I6A979